Malonyl-CoA biosynthesis in Psychroflexus gondwanensis ACAM 44

Class: Lipid metabolism. Proteins placed by automatic annotation (unreviewed entries).

Sub-pathway: malonyl-CoA from acetyl-CoA
Step 1 of 1: biotin carboxylase (EC 6.3.4.14). Genes: pgond44_00675 (N1X3F1)
  N(6)-biotinyl-L-lysyl-[protein] + hydrogencarbonate + ATP = N(6)-carboxybiotinyl-L-lysyl-[protein] + ADP + phosphate + H(+) [RHEA:13501]
Step 1 of 1: acetyl-CoA carboxytransferase (EC 2.1.3.15). Genes: accA (pgond44_09956, N1WKU0), accD (pgond44_01748, N1WYW5)
  N(6)-carboxybiotinyl-L-lysyl-[protein] + acetyl-CoA = N(6)-biotinyl-L-lysyl-[protein] + malonyl-CoA [RHEA:54728]

Not placed at a step:
Other members. Genes: pgond44_03183 (N1WYD3)
